Teichoic acid biosynthesis - Streptomyces qaidamensis
KEGG pathway stsi00552
Organism: Streptomyces qaidamensis (Prokaryotes > Bacteria > Actinomycetota > Streptomyces)
Derived from the reference map by orthology, which does not show that the pathway is active here.
Class: Metabolism > Glycan biosynthesis and metabolism

## Reactions
di-trans,poly-cis-Undecaprenyl diphosphate => di-trans,poly-cis-Undecaprenyl phosphate. di-trans,poly-cis-Undecaprenyl diphosphate + H2O <=> di-trans,poly-cis-Undecaprenyl phosphate + Orthophosphate (R05627, EC 3.6.1.27). Catalysed by undecaprenyl-diphosphatase: A4E84_03595, A4E84_06455; undecaprenyl-diphosphatase: A4E84_18800.
UDP-N-acetyl-D-glucosamine + di-trans,poly-cis-Undecaprenyl phosphate => N-Acetyl-alpha-D-glucosaminyl-diphospho-ditrans,octacis-undecaprenol. UDP-N-acetyl-D-glucosamine + di-trans,poly-cis-Undecaprenyl phosphate <=> N-Acetyl-alpha-D-glucosaminyl-diphospho-ditrans,octacis-undecaprenol + UMP (R12859, EC 2.7.8.33). Catalysed by UDP-GlcNAc:undecaprenyl-phosphate/decaprenyl-phosphate GlcNAc-1-phosphate transferase: A4E84_21695, A4E84_27395.
CDP-glycerol + 4-O-[(2R)-1-Glycerophospho]-N-acetyl-beta-D-mannosaminyl-(1->4)-N-acetyl-alpha-D-glucosaminyl-diphospho-ditrans,octacis-undecaprenol => PolyGroP-WTA. n CDP-glycerol + 4-O-[(2R)-1-Glycerophospho]-N-acetyl-beta-D-mannosaminyl-(1->4)-N-acetyl-alpha-D-glucosaminyl-diphospho-ditrans,octacis-undecaprenol <=> n CMP + PolyGroP-WTA (R12861, EC 2.7.8.12). Catalysed by CDP-glycerol glycerophosphotransferase: A4E84_15745.
(GlcNAc)1 (Gro)2 (ManNAc)1 (Rib-ol)1 (*)1 (P)3 (PP-Und)1 + UDP-N-acetyl-D-glucosamine => beta-O-GlcNAcylated WTA. n UDP-N-acetyl-D-glucosamine + G13173 <=> n UDP + beta-O-GlcNAcylated WTA (R12872, EC 2.4.1.355). Catalysed by poly(ribitol-phosphate) beta-N-acetylglucosaminyltransferase: A4E84_38975.
